4-amino-2-methyl-5-diphosphomethylpyrimidine biosynthesis

Organism: Camellia sinensis
Source: TeaCyc enzyme list, placed on PMN pathways by enzyme name (computationally predicted pathway/genome database)

Steps:
1. S-adenosyl-L-methionine + 5-amino-1-(5-phospho-β-D-ribosyl)imidazole => 4-amino-2-methyl-5-(phosphooxymethyl)pyrimidine + 5'-deoxyadenosine + L-methionine + formate + carbon monoxide + 3 H+ (EC 4.1.99.17; PYRIMSYN1-RXN)
   enzyme: phosphomethylpyrimidine synthase, encoded by CSS0002743
2. 4-amino-2-methyl-5-(phosphooxymethyl)pyrimidine + ATP => 4-amino-2-methyl-5-(diphosphooxymethyl)pyrimidine + ADP (EC 2.7.4.7; PYRIMSYN3-RXN)
   enzyme: phosphomethylpyrimidine kinase, encoded by CSS0004244

Genes (2): CSS0002743, CSS0004244

Identifier: PWY-6890
Synonyms: HMP-PP biosynthesis
Pathway class: 4-amino-2-methyl-5-diphosphomethylpyrimidine biosynthesis
Part of: superpathway of thiamine diphosphate biosynthesis III (eukaryotes)
Linked pathways: 5-amino-1-(5-phospho-β-D-ribosyl)imidazole -> 5-Aminoimidazole Ribonucleotide Biosynthesis; 4-amino-2-methyl-5-(diphosphooxymethyl)pyrimidine -> thiamine diphosphate biosynthesis I (E. coli); 5-amino-1-(5-phospho-β-D-ribosyl)imidazole -> 5-aminoimidazole ribonucleotide biosynthesis I -> 5-aminoimidazole ribonucleotide biosynthesis II; 4-amino-2-methyl-5-(diphosphooxymethyl)pyrimidine -> thiamine diphosphate biosynthesis I (E. coli)
Evidence in the reference record: experimental

Summary (from the reference record of this pathway):
General Background Thiamin diphosphate, also known as vitamin B1, is known to play a fundamental role in energy metabolism. It is an essential cofactor for a variety of enzymes such as transketolase, pyruvate dehydrogenase, pyruvate decarboxylase, and α-ketoglutarate dehydrogenase [PMID 15326535]. Its discovery followed from the original early research on the anti-beriberi factor found in rice bran. Beriberi, a neurological disease, was particularly prevalent in Asia, where the refining of rice resulted in the removal of the thiamin-containing husk. Thiamin is synthesized de novo by microorganisms, plants and some lower eukaryotes (e.g. Plasmodium), but not by higher eukaryotes, which must obtain it through their diet. Thiamin biosynthesis is composed of the separate formation of the pyrimidine and thiazole moieties, which are subsequently coupled to form thiamine phosphate (see for example thiamine diphosphate biosynthesis II (Bacillus)). About This Pathway This pathway describes the synthesis of the pyrimidine moiety of thiamin. Starting with 5-amino-1-(5-phospho-β-D-ribosyl)imidazole, an intermdiate in purine biosynthesis, two enzymatic steps, catalyzed by ThiC and ThiD, produce 4-amino-2-methyl-5-(diphosphomethyl)pyrimidine. The first reaction is one of the most complicated rearrangement reactions known. The ThiC enzyme belongs to the radical SAM family, all members of which utilize S-adenosyl-L-methionine (SAM) to generate an 5'-deoxyadenosyl radical that in turn serves as an oxidant for a wide variety of enzymatic reactions [PMID 18953358]. The first stage of catalysis is the reduction of SAM to produce L-methionine and a 5-deoxyadenosyl radical, which is generated at the active site. The radical reacts directly with the substrate to catalyze a complex rearrangement reaction that includes two iterative hydrogen atom abstractions (which necessitates the regeneration of the radical following the first abstraction). C1' and C3' of the substrate, which are not inorporated into the product, are converted to formate and carbon monoxide, respectively [PMID 20886485]. The second enzyme, ThiD, is a simple kinase. It is a bifunctional enzyme, and can also phosphorylate 4-amino-2-methyl-5-pyrimidinemethanol, as a part of a thiamin salvage pathway (see thiamine salvage II) [PMID 14973012].
